MapMan bin: Protein homeostasis > proteolysis > cysteine-type peptidase activities > C26-class gamma-glutamyl peptidase
Species: Triticum dicoccoides
Database: MapMan bin assignment (PLAZA 5.0)
Identifier: 19.4.1.5
Parent bin: Protein homeostasis > proteolysis > cysteine-type peptidase activities

Genes assigned to this bin (8):
TRIDC4BG004790, LOC119309615, LOC119316287, LOC119299571, TRIDC5AG035510, LOC119325600, TRIDC5BG037360, TRIDC4AG044000
